7,8-dihydroneopterin triphosphate biosynthesis in Arenicella xantha

Class: Cofactor biosynthesis. Proteins placed by automatic annotation (unreviewed entries).

Sub-pathway: 7,8-dihydroneopterin triphosphate from GTP
Step 1 of 1: GTP cyclohydrolase I (EC 3.5.4.16). Genes: folE (DFR28_104298, A0A395JHC9), folE2 (DFR28_10821, A0A395JKQ9)
  GTP + H2O = 7,8-dihydroneopterin 3'-triphosphate + formate + H(+) [RHEA:17473]
